Lipid IV(A) biosynthesis in Paraburkholderia polaris

Class: Glycolipid biosynthesis. Proteins placed by automatic annotation (unreviewed entries).

Sub-pathway: lipid IV(A) from (3R)-3-hydroxytetradecanoyl-[acyl-carrier-protein] and UDP-N-acetyl-alpha-D-glucosamine
Step 1 of 6: acyl-[acyl-carrier-protein]--UDP-N-acetylglucosamine O-acyltransferase (EC 2.3.1.129). Genes: lpxA (HHL24_03715, A0A848I412)
  a (3R)-hydroxyacyl-[ACP] + UDP-N-acetyl-alpha-D-glucosamine = a UDP-3-O-[(3R)-3-hydroxyacyl]-N-acetyl-alpha-D-glucosamine + holo-[ACP] [RHEA:67812]
Step 2 of 6: UDP-3-O-acyl-N-acetylglucosamine deacetylase (EC 3.5.1.108). Genes: lpxC (HHL24_31050, A0A848IJ30), lpxC (HHL24_29020, A0A848IJQ4)
  a UDP-3-O-[(3R)-3-hydroxyacyl]-N-acetyl-alpha-D-glucosamine + H2O = a UDP-3-O-[(3R)-3-hydroxyacyl]-alpha-D-glucosamine + acetate [RHEA:67816]
Step 4 of 6: UDP-2,3-diacylglucosamine diphosphatase (EC 3.6.1.54). Genes: lpxH (HHL24_03350, A0A848I3R5)
  UDP-2-N,3-O-bis[(3R)-3-hydroxytetradecanoyl]-alpha-D-glucosamine + H2O = 2-N,3-O-bis[(3R)-3-hydroxytetradecanoyl]-alpha-D-glucosaminyl 1-phosphate + UMP + 2 H(+) [RHEA:25213]
Step 6 of 6: tetraacyldisaccharide 4'-kinase (EC 2.7.1.130). Genes: lpxK (HHL24_30480, A0A848IPW5)
  a lipid A disaccharide + ATP = a lipid IVA + ADP + H(+) [RHEA:67840]
